23S rRNA modification in Nodularia spumigena UHCC 0039

Genome GCF_003054475.1 (Cyanobacteriota); 3 of 12 orthologous groups present.

- RlmN, 23S rRNA A2503 and tRNA A37 adenine C2-methylase RlmN (COG0820; EC 2.1.1.192): BMF81_RS16450 (WP_006195898.1, 352 aa)
  (1) adenosine(2503) in 23S rRNA + 2 reduced [2Fe-2S]-[ferredoxin] + 2 S-adenosyl-L-methionine = 2-methyladenosine(2503) in 23S rRNA + 5'-deoxyadenosine + L-methionine + 2 oxidized [2Fe-2S]-[ferredoxin] + S-adenosyl-L-homocysteine. (2) adenosine(37) in tRNA + 2 reduced [2Fe-2S]-[ferredoxin] + 2 S-adenosyl-L-methionine = 2-methyladenosine(37) in tRNA + 5'-deoxyadenosine + L-methionine + 2 oxidized [2Fe-2S]-[ferredoxin] + S-adenosyl-L-homocysteine
- RluA, 23S rRNA- or tRNA-specific pseudouridine synthase RluA (COG0564; EC 5.4.99.28;EC 5.4.99.29): BMF81_RS04955 (WP_107805980.1, 550 aa), BMF81_RS14575 (WP_199912136.1, 310 aa)
  uridine(32) in tRNA = pseudouridine(32) in tRNA; uridine(746) in 23S rRNA = pseudouridine(746) in 23S rRNA
- MrnC, 23S rRNA maturation mini-RNase III (COG1939; EC 3.1.26.-): BMF81_RS20075 (WP_107806798.1, 172 aa)
Not found in this genome: RlmE (COG0293), RlmF (COG3129), RlmH (COG1576), RlmJ (COG2961), RlmK (COG1092), RlmL (COG0116), RlmM (COG2933), RlhA (COG0826), YhaM (COG3481)
